Organism: Sporosarcina psychrophila DSM 6497, genome GCF_001590685.1 (Bacilli); 3 of 7 orthologous groups of one pathway present.

- Dut2, Dimeric dUTPase (COG4508; EC 3.6.1.23): AZE41_RS07820 (WP_067207709.1, 161 aa)
  dUTP + H2O = dUMP + diphosphate + H(+)
- ThyA, Thymidylate synthase (COG0207; EC 2.1.1.45): AZE41_RS12240 (WP_067209777.1, 313 aa)
  dUMP + (6R)-5,10-methylene-5,6,7,8-tetrahydrofolate = 7,8-dihydrofolate + dTMP
- Tmk, Thymidylate kinase (COG0125; EC 2.7.4.9): AZE41_RS21845 (WP_067213765.1, 211 aa)
  dTMP + ATP = dTDP + ADP
Not found in this genome: NrdD (COG1328), Dcd (COG0717), Dut (COG0756), ThyX (COG1351)

Pathway or system: Thymidylate biosynthesis.
